Exchange and demand reactions in Dysgonomonas gadei ATCC BAA 286
Subsystem of EMBL GEMs Dysgonomonas gadei ATCC BAA 286, a genome-scale metabolic model of Dysgonomonas gadei ATCC BAA 286. It holds 151 reactions.

Boundary reactions, extracellular space, both ways: (S)-Propane-1,2-diol; D-Glucose; H2O; 1,4-alpha-D-glucan; H+; 2-Phosphoglycolate; L-Leucine; 3 Hydroxyphenylacetic acid; Chloride; 5-Dehydro-D-gluconate; L-Arabinose; Alpha-L-Arabinan (3 subunits); L Arabinitol; Acetaldehyde; Acetate; Choline; Phosphate; Ammonium; Adenine; L-Malate; D-Alanyl-D-alanine; L-Asparagine; L-Cysteine; D-Alanine; L-Glutamine; L-Arginine; Allantoin; Cys-Gly; Maltose; Amylose (n=300 repeat units, alpha-1,4-glc); D Arabinose; Fe3+; Ornithine; L-Aspartate; Arsenite; Arsenate; Potassium; Cellobiose; Methanol; Butyrate (n-C4:0); Calcium; Choline sulfate; Citrate; Magnesium; Mn2+; Co2+; Zinc; Succinate; Formate; Cold adapted KDO(2)-lipid (A); CO2; Core oligosaccharide lipid A; Cu2+; O2; L-Glutamate; Decanoate (n-C10:0); Dihydroxyacetone; Deoxyribose; D-Galacturonate; Ethanolamine; Ethanol; H2; Fe2+; L-Fucose; Fumarate; Sn-Glycero-3-phosphoethanolamine; Glycerophosphoglycerol; D-Galactose; Galactomannan(n=4 repeat units mannose, alpha-1,4 man); Galactomannan (n=600 repeat units mannose, alpha-1,4 man); Galactomannan(n=6 repeat units mannose, alpha-1,4 man); Galactitol; Reduced glutathione; D-Gluconate; D Gluconate; D-Glucarate; D-Glucuronate; Beta-1,3/1,4-glucan (Barley, n=6, Glc beta1->3,4 Glc); Beta-1,3/1,4-glucan (Barley, n=4, Glc beta1->3,4 Glc); D-Glyceraldehyde; Glycine betaine; Glycolate; Glycogen (n=1500 repeat units) (glc alpha 1,4/6 glc); Glycerol; 4-Amino-4-deoxy-L-arabinose modified core oligosaccharide lipid A (G. metallireducens, variant 2); Oxidized glutathione; Hydrogen peroxide; Guanine; Hydrogen sulfide; Protoheme; 4-Hydroxyphenylacetate; Hypoxanthine; Hexanoate (n-C6:0); L-Idonate; L-Isoleucine; Myo-Inositol; KDO(2)-lipid IV(A); Alpha L Arabinan; Lactose; L-alanine-D-glutamate; L-alanine-L-glutamate; L-Lactate; Laminaribiose; Laminarin (n=30 repeat units, beta -1,3 glc); L-Lyxose; Maltoheptaose; Mannotetraose; Two linked disacharide pentapeptide murein units (uncrosslinked, middle of chain); Two disacharide linked murein units, pentapeptide crosslinked tetrapeptide (A2pm->D-ala) (middle of chain); Two disacharide linked murein units, pentapeptide corsslinked tripeptide (A2pm->A2pm) (middle of chain); Three linked disacharide pentapeptide murein units (uncrosslinked, middle of chain); Three disacharide linked murein units (pentapeptide crosslinked tetrapeptide (A2pm->D-ala) tetrapeptide corsslinked tetrapeptide (A2pm->D-ala)) (middle of chain); Melibiose; Undecaprenyl-diphospho-N-acetylmuramoyl-(N-acetylglucosamine)-L-ala-D-glu-meso-2,6-diaminopimeloyl-D-ala-D-ala; Undecaprenyl diphosphate; Nitrogen; NMN; Nitrite; N Ribosylnicotinamide C11H15N2O5; Nitrate; (O16 antigen)x4 core oligosaccharide lipid A; Octanoate (n-C8:0); Phenylacetic acid; Phthiocerol dimycocerosate A (Mtb); Propionate (n-C3:0); L-Prolinylglycine; Putrescine; Pyridoxine; Pyruvate; Sulfate; L-Valine; Raffinose; Spermidine; Urea; L-Rhamnose; D-Sorbitol; Sucrose; D-tartrate; Thiamin; Trimethylamine; Trimethylamine N-oxide; Undecaprenyl phosphate; Uracil; Xanthine; Xylan (12 backbone units, 3 glcur side chain); Xylan (4 backbone units, 1 glcur side chain); Xylan (8 backbone units, 2 glcur side chain); Xylotriose; D-Xylose; Xylobiose.

Boundary reactions, cytosol, leaves the system: 5'-deoxyribose.